A KEGG organism pathway
Organism: Cohnella herbarum (Prokaryotes > Bacteria > Bacilli > Cohnella)
Derived from the reference map by orthology, which does not show that the pathway is active here.

Reaction sequence 1 (genes listed for only part of it)
Step 1: Chorismate => 3-[(1-Carboxyvinyl)oxy]benzoate. Chorismate <=> 3-[(1-Carboxyvinyl)oxy]benzoate + H2O (R10666, EC 4.2.1.151). Catalysed by chorismate dehydratase: HH215_03955.
Step 2: 3-[(1-Carboxyvinyl)oxy]benzoate => 6-Amino-6-deoxyfutalosine. S-Adenosyl-L-methionine + 3-[(1-Carboxyvinyl)oxy]benzoate + H2O <=> 6-Amino-6-deoxyfutalosine + L-Methionine + HCO3- (R10667, EC 2.5.1.120). Catalysed by aminodeoxyfutalosine synthase: mqnE (HH215_13775).
Step 3: 6-Amino-6-deoxyfutalosine => Futalosine. Reaction R10695. No gene is listed for this step.
Step 4: Futalosine => Dehypoxanthine futalosine. Futalosine + H2O <=> Dehypoxanthine futalosine + Hypoxanthine (R08587, EC 3.2.2.26). Catalysed by futalosine hydrolase: HH215_15730.
Step 5: Dehypoxanthine futalosine => Cyclic dehypoxanthine futalosine. Dehypoxanthine futalosine + S-Adenosyl-L-methionine <=> Cyclic dehypoxanthine futalosine + 5'-Deoxyadenosine + L-Methionine (R08588, EC 1.21.98.1). Catalysed by cyclic dehypoxanthinyl futalosine synthase: mqnC (HH215_33485).
Step 6: Cyclic dehypoxanthine futalosine => 1,4-Dihydroxy-6-naphthoate. Cyclic dehypoxanthine futalosine <=> 1,4-Dihydroxy-6-naphthoate + Glycerone (R08589, EC 4.1.99.29). Catalysed by 5,8-dihydroxy-2-naphthoate synthase: HH215_15735.

Further reactions
- 4-Hydroxybenzoate + all-trans-Polyprenyl diphosphate => 4-Hydroxy-3-polyprenylbenzoate. all-trans-Polyprenyl diphosphate + 4-Hydroxybenzoate <=> 4-Hydroxy-3-polyprenylbenzoate + Diphosphate (R05000, EC 2.5.1.39). Catalysed by 4-hydroxybenzoate polyprenyltransferase: HH215_03945.
- 2-Methoxy-6-all-trans-polyprenyl-1,4-benzoquinol => 5-Methoxy-2-methyl-3-(all-trans-polyprenyl)benzene-1,4-diol. S-Adenosyl-L-methionine + 2-Methoxy-6-all-trans-polyprenyl-1,4-benzoquinol <=> S-Adenosyl-L-homocysteine + 5-Methoxy-2-methyl-3-(all-trans-polyprenyl)benzene-1,4-diol (R09737, EC 2.1.1.201). Catalysed by demethylmenaquinone methyltransferase / 2-methoxy-6-polyprenyl-1,4-benzoquinol methylase: HH215_03940.
- Demethylmenaquinol => Menaquinol. Demethylmenaquinol + S-Adenosyl-L-methionine <=> Menaquinol + S-Adenosyl-L-homocysteine (R09736, EC 2.1.1.163). Catalysed by demethylmenaquinone methyltransferase / 2-methoxy-6-polyprenyl-1,4-benzoquinol methylase: HH215_03940.
- 4-Hydroxy-3-polyprenylbenzoate => 2-Polyprenylphenol. 2-Polyprenylphenol + CO2 <=> 4-Hydroxy-3-polyprenylbenzoate (R04985, EC 4.1.1.98). Catalysed by flavin prenyltransferase: HH215_03950.
- Phylloquinone => Phylloquinol. Phylloquinone + NADH + H+ <=> Phylloquinol + NAD+ (R03816, EC 1.6.5.2). Catalysed by NAD(P)H dehydrogenase (quinone): HH215_16480.
- Menaquinone => Menaquinol. Menaquinone + H+ + NADH <=> Menaquinol + NAD+ (R02964, EC 1.6.5.2). Catalysed by NAD(P)H dehydrogenase (quinone): HH215_16480.
- 2-Polyprenyl-6-methoxy-1,4-benzoquinone + S-Adenosyl-L-methionine <=> 2-Polyprenyl-3-methyl-6-methoxy-1,4-benzoquinone + S-Adenosyl-L-homocysteine (R08774). Catalysed by demethylmenaquinone methyltransferase / 2-methoxy-6-polyprenyl-1,4-benzoquinol methylase: HH215_03940.

The pathway described above: Ubiquinone and other terpenoid-quinone biosynthesis - Cohnella herbarum
KEGG pathway cheb00130
Class: Metabolism > Metabolism of cofactors and vitamins
